Reactions with no subsystem in Bordetella holmesii ATCC 51541
Subsystem of EMBL GEMs Bordetella holmesii ATCC 51541, a genome-scale metabolic model of Bordetella holmesii ATCC 51541. It holds 18 reactions and 9 genes.

- NAD+ + 1-Propanol ⇌ H+ + NADH + Propanal in the cytosol. Alcohol dehydrogenase (propanol) (EC 1.1.1.202), encoded by LK440_RS05790.
- Arsenate + Reduced thioredoxin → Arsenite + H2O + Oxidized thioredoxin in the cytosol. Arsenate reductase (thioredoxin) (EC 1.20.4.4), no gene assigned.
- (S)-3-Hydroxydodecanoyl-CoA ⇌ H2O + Trans Dodec 2 enoyl CoA in the cytosol. 3 hydroxyacyl CoA dehydratase  3 hydroxydodecanoyl CoA, encoded by LK440_RS03235 or LK440_RS14870.
- Glutaredoxin (oxidized) + 2 Reduced glutathione → Glutaredoxin (reduced) + Oxidized glutathione in the cytosol. Glutaredoxin reductase (EC 1.8.4.2), encoded by grxC.
- H+ + Bicarbonate ⇌ Carbonic acid in the cytosol. Carboxylic acid dissociation, no gene assigned.
- Acetoacetyl-CoA + H+ + NADH ⇌ NAD+ + S 3 Hydroxybutyryl CoA in the cytosol. 3 hydroxyacyl CoA dehydrogenase  acetoacetyl CoA, encoded by LK440_RS00305 or WP_051531915.1.
- S 3 Hydroxybutyryl CoA ⇌ Crotonoyl-CoA + H2O in the cytosol. 3 hydroxyacyl CoA dehydratase  3 hydroxybutanoyl CoA, encoded by LK440_RS03235 or LK440_RS14870.
- 2-Hydroxyhepta-2-4-dienedioate ⇌ 2-Oxohept-3-ene-1,7-dioate in the cytosol. 2-hydroxyhepta-2,4-diene-1,7-dioate isomerase, no gene assigned.
- 3-Oxohexanoyl-CoA + CoA → Acetyl-CoA + Butanoyl-CoA in the cytosol. 3-ketoacyl-CoA thiolase (EC 2.3.1.9), encoded by LK440_RS10260 or LK440_RS16135.
- Acetoacetyl-CoA + Acetyl-CoA + H2O → CoA + H+ + Hydroxymethylglutaryl CoA in the cytosol. Hydroxymethylglutaryl CoA synthase (ir) (EC 2.3.3.10), no gene assigned.
- 3-Oxooctanoyl-CoA + CoA → Acetyl-CoA + Hexanoyl-CoA (n-C6:0CoA) in the cytosol. 3-ketoacyl-CoA thiolase (EC 2.3.1.9), encoded by LK440_RS10260.
- 3-Oxodecanoyl-CoA + CoA → Acetyl-CoA + Octanoyl-CoA (n-C8:0CoA) in the cytosol. 3-ketoacyl-CoA thiolase (EC 2.3.1.9), encoded by LK440_RS10260.
- 3-Oxododecanoyl-CoA + CoA → Acetyl-CoA + Decanoyl-CoA (n-C10:0CoA) in the cytosol. 3-ketoacyl-CoA thiolase (EC 2.3.1.9), encoded by LK440_RS10260.
- 3-Oxotetradecanoyl-CoA + CoA → Acetyl-CoA + Dodecanoyl-CoA (n-C12:0CoA) in the cytosol. 3-ketoacyl-CoA thiolase (EC 2.3.1.9), encoded by LK440_RS10260.
- 3-Oxohexadecanoyl-CoA + CoA → Acetyl-CoA + Tetradecanoyl-CoA (n-C14:0CoA) in the cytosol. 3-ketoacyl-CoA thiolase (EC 2.3.1.9), encoded by LK440_RS10260.
- Nicotinate D-ribonucleotide + Diphosphate ⇌ H+ + Nicotinate + 5-Phospho-alpha-D-ribose 1-diphosphate in the cytosol. Nicotinate phosphoribosyltransferase, no gene assigned.
- 3-Phospho-D-glycerate ⇌ D-Glycerate 2-phosphate in the cytosol. Phosphoglycerate mutase (EC 5.4.2.12), encoded by LK440_RS08945.
- 0.000215957 10-Formyltetrahydrofolate + 0.497466 L-Alanine + 0.000215957 S-Adenosyl-L-methionine + 0.286451 L-Arginine + 0.233442 L-Asparagine + 0.233442 L-Aspartate + 52.4155 ATP + 0.00504062 Calcium + 0.00504062 Chloride + 0.000557809 CoA + 9.68419e-05 Co2+ + 0.129292 CTP + 0.000686609 Cu2+ + 0.0886878 L-Cysteine + 0.0253397 DATP + 0.0261638 DCTP + 0.0261638 DGTP + 0.0253397 DTTP + 0.000215957 FAD + 0.00650293 Fe2+ + 0.00756142 Fe3+ + 0.254849 L-Glutamine + 0.254849 L-Glutamate + 0.59329 Glycine + 0.208303 GTP + 47.0666 H2O + 0.0917461 L-Histidine + 0.281354 L-Isoleucine + 0.189029 Potassium + 0.436303 L-Leucine + 0.332324 L-Lysine + 0.148832 L-Methionine + 0.00840103 Magnesium + 0.000215957 5,10-Methylenetetrahydrofolate + 0.000669178 Mn2+ + 9.68419e-05 Menaquinol 8 + 0.00177318 NAD+ + 0.000432883 NADP+ + 0.179414 L-Phenylalanine + 0.214074 L-Proline + 0.000215957 Pyridoxal 5'-phosphate + 0.000215957 Riboflavin + 0.208977 L-Serine + 0.004201 Sulfate + 0.000215957 5,6,7,8-Tetrahydrofolate + 0.000215957 Thiamine diphosphate + 0.245675 L-Threonine + 0.0550478 L-Tryptophan + 0.133541 L-Tyrosine + 0.0968419 Undecaprenyl-diphospho-N-acetylmuramoyl-(N-acetylglucosamine)-L-ala-D-glu-meso-2,6-diaminopimeloyl-D-ala-D-ala + 0.139553 UTP + 0.409798 L-Valine + 0.000330231 Zinc → 52.2462 ADP + 52.2462 H+ + 52.242 Phosphate + 0.749462 Diphosphate in the cytosol. Biomass reaction, no gene assigned.

Genes: LK440_RS05790, LK440_RS03235, LK440_RS14870, grxC, LK440_RS00305, WP_051531915.1, LK440_RS10260, LK440_RS16135, LK440_RS08945